# Benzoate degradation - Tepidimonas taiwanensis
KEGG pathway ttw00362
Organism: Tepidimonas taiwanensis (Prokaryotes > Bacteria > Betaproteobacteria > Tepidimonas)
Derived from the reference map by orthology, which does not show that the pathway is active here.
Class: Metabolism > Xenobiotics biodegradation and metabolism

Reactions:
* Cyclohexane-1-carboxylate => trans-4-Hydroxycyclohexanecarboxylate. Cyclohexane-1-carboxylate + 2 Reduced ferredoxin + Oxygen + 2 H+ <=> trans-4-Hydroxycyclohexanecarboxylate + 2 Oxidized ferredoxin + H2O (R13327, EC 1.14.15.40). Catalysed by ferredoxin, 2Fe-2S: fdx (LCC91_05445), LCC91_12095.
* 3-Oxoadipyl-CoA => Succinyl-CoA + Acetyl-CoA. Succinyl-CoA + Acetyl-CoA <=> CoA + 3-Oxoadipyl-CoA (R00829, EC 2.3.1.16, 2.3.1.174). Catalysed by acetyl-CoA acyltransferase: LCC91_07445, LCC91_05965; 3-oxoadipyl-CoA thiolase: pcaF (LCC91_12410).
* 4-Hydroxybenzoate <=> 3,4-Dihydroxybenzoate. 4-Hydroxybenzoate + Oxygen + NADPH + H+ <=> 3,4-Dihydroxybenzoate + NADP+ + H2O (R01298, EC 1.14.13.2). Catalysed by p-hydroxybenzoate 3-monooxygenase: pobA (LCC91_05885).
* 3-Hydroxypimeloyl-CoA => 3-Oxopimeloyl-CoA. 3-Hydroxypimeloyl-CoA + NAD+ <=> 3-Oxopimeloyl-CoA + NADH + H+ (R05305, EC 1.1.1.35). Catalysed by 3-hydroxyacyl-CoA dehydrogenase: LCC91_05970, LCC91_07450.
* 3-Oxopimeloyl-CoA => Glutaryl-CoA. 3-Oxopimeloyl-CoA + CoA <=> Glutaryl-CoA + Acetyl-CoA (R05586, EC 2.3.1.16). Catalysed by acetyl-CoA acyltransferase: LCC91_07445, LCC91_05965.
* Glutaryl-CoA => Crotonoyl-CoA. Glutaryl-CoA + Electron-transferring flavoprotein <=> Crotonoyl-CoA + Reduced electron-transferring flavoprotein + CO2 (R02488, EC 1.3.8.6). Catalysed by glutaryl-CoA dehydrogenase: LCC91_02840.
* Crotonoyl-CoA => (S)-3-Hydroxybutanoyl-CoA. (S)-3-Hydroxybutanoyl-CoA <=> Crotonoyl-CoA + H2O (R03026, EC 4.2.1.17). Catalysed by enoyl-CoA hydratase: LCC91_01280.
* (S)-3-Hydroxybutanoyl-CoA => Acetoacetyl-CoA. (S)-3-Hydroxybutanoyl-CoA + NADP+ <=> Acetoacetyl-CoA + NADPH + H+ (R01976, EC 1.1.1.157). Catalysed by 3-hydroxybutyryl-CoA dehydrogenase: LCC91_00330, LCC91_05670.
* Acetoacetyl-CoA => Acetyl-CoA. 2 Acetyl-CoA <=> CoA + Acetoacetyl-CoA (R00238, EC 2.3.1.16, 2.3.1.9). Catalysed by acetyl-CoA C-acetyltransferase: LCC91_00810, LCC91_05555, LCC91_05965; acetyl-CoA acyltransferase: LCC91_07445, LCC91_05965.
